7,8-dihydroneopterin triphosphate biosynthesis in Stakelama pacifica

Class: Cofactor biosynthesis. Proteins placed by automatic annotation (unreviewed entries).

Sub-pathway: 7,8-dihydroneopterin triphosphate from GTP
Step 1 of 1: GTP cyclohydrolase I (EC 3.5.4.16). Genes: folE (EV664_103137, A0A4R6FU86)
  GTP + H2O = 7,8-dihydroneopterin 3'-triphosphate + formate + H(+) [RHEA:17473]
